# Tyrosine Biosynthesis (PW401280)

Organism: Burkholderia cepacia GG4
Category: Metabolic
Propagated by homology from PW000806

## Genes in the diagram
GEM_4443, GEM_2477, GEM_1265, GEM_3435, GEM_2823

## Compounds and other labels in the diagram
2-iminoacetate; 4-Hydroxyphenylpyruvic acid; 5'-Deoxyadenosine; Carbon dioxide; Chorismate; Hydrogen Ion; L-Glutamic acid; L-Methionine; L-Tyrosine; NAD; NADH; NADP; NADPH; O-Phosphotyrosine; Oxoglutaric acid; p-Cresol; Phosphate; Prephenate; S-Adenosylmethionine; Water

## Summary
Tyrosine is one of the amino acid used in protein synthesis. The tyrosine biosynthesis pathways is connected with the chorismate biosynthesis pathway. Chorismate biosynthesis produce the chorismate, which can further be converted to prephenate by T-protein. Combined with cofactor, NAD, prephenate has been further converted to 4-Hydroxyphenylpyruvic acid by T-protein with generated NADH and carbon dioxide. Tyrosine aminotransferase catalyzes 4-Hydroxyphenylpyruvic acid to tyrosine, and also converts glutamic acid to oxoglutaric acid. Tyrosine will be further catalyzed into various molecules such as 2-iminoacetate, p-Cresol, 5'Deoxyadenosine and L-Methionine; or it will be exported from cell via the lysine exporter.